methylaspartate cycle in Microchloropsis gaditana
Subsystem of 16bestgem Nannochloropsis gaditana, a genome-scale metabolic model of Microchloropsis gaditana. It holds 10 reactions and 42 genes.

1. glutamate dehydrogenase
   H2O + L-glutamate + NAD+ ⇌ 2-oxoglutarate + ammonium + NADH + H+  (cytosol)
   Genes: (Naga_100203g6) or (Naga_100063g22)

2. IDH (ambiguous)
   D-threo-isocitrate + NADP+ ⇌ 2-oxoglutarate + CO2 + NADPH  (cytosol)
   Genes: Naga_100022g53

3. Methylmalonyl-CoA mutase mitochondrial
   (R)-methylmalonyl-CoA ⇌ succinyl-CoA  (cytosol)
   Genes: (Naga_100421g4) or (Naga_100427g1 and Naga_100175g9) or (Naga_100746g3 and Naga_102881g1) or (Naga_100007g119) or (Naga_101330g1) or (Naga_100393g6) or (Naga_100019g3) or (Naga_100001g107)

4. Succinate:CoA ligase (ADP-forming)
   succinate + CoA + ATP ⇌ succinyl-CoA + ADP + phosphate  (cytosol)
   Genes: (Naga_100047g7) or (Naga_100031g28)

5. Propanoyl-CoA:carbon-dioxide ligase (ADP-forming)
   ATP + propanoyl-CoA + hydrogencarbonate ⇌ H+ + (S)-methylmalonyl-CoA + phosphate + ADP  (cytosol)
   Genes: (Naga_100061g16) or (Naga_100021g59) or (Naga_100079g2) or (Naga_100054g37) or (Naga_101196g3) or (Naga_100079g2 and Naga_100053g29) or (Naga_101241g2 and Naga_101196g3) or (Naga_100198g5)

6. (S)-malyl-CoA hydrolase
   (S)-malyl-CoA + H2O → (S)-malate + CoA + H+  (cytosol)
   Genes: Naga_102693g1

7. fumarate hydratase
   (S)-malate ⇌ fumarate + H2O  (cytosol)
   Genes: (Naga_100031g3) or (Naga_100240g2) or (Naga_100111g11) or (Naga_100003g62) or (Naga_100021g21)

8. RXN-14971
   an electron-transfer quinone + succinate ⇌ an electron-transfer quinol + fumarate  (cytosol)
   Genes: (Naga_100001g42) or (Naga_100024g37) or (Naga_100305g3) or (Naga_100319g6) or (Naga_100015g37)

9. malate dehydrogenase
   (S)-malate + NAD+ ⇌ oxaloacetate + NADH + H+  (cytosol)
   Genes: (Naga_101068g1) or (Naga_100008g23) or (Naga_101050g3) or (Naga_100855g2) or (Naga_100256g6)

10. citrate synthase
   acetyl-CoA + H2O + oxaloacetate → citrate + CoA + H+  (cytosol)
   Genes: (Naga_100030g22) or (Naga_100015g11) or (Naga_100174g4)

Genes: Naga_100030g22, Naga_100015g11, Naga_100174g4, Naga_100031g3, Naga_100240g2, Naga_100111g11, Naga_100003g62, Naga_100021g21, Naga_100203g6, Naga_100063g22, Naga_100022g53, Naga_101068g1, Naga_100008g23, Naga_101050g3, Naga_100855g2, Naga_100256g6, Naga_100421g4, Naga_100427g1, Naga_100175g9, Naga_100746g3, Naga_102881g1, Naga_100007g119, Naga_101330g1, Naga_100393g6, Naga_100019g3, Naga_100001g107, Naga_100061g16, Naga_100021g59, Naga_100079g2, Naga_100054g37, Naga_101196g3, Naga_100053g29, Naga_101241g2, Naga_100198g5, Naga_102693g1, Naga_100001g42, Naga_100024g37, Naga_100305g3, Naga_100319g6, Naga_100015g37, Naga_100047g7, Naga_100031g28